EMBL GEMs Acidiphilium multivorum AIU301: Transport
Organism: Acidiphilium multivorum AIU301
55 reactions and 53 genes.
The model file names no subsystems; reactions are grouped by the subsystem or pathway that their identifiers have in BiGG, VMH, KEGG or MetaCyc, so a group may be only a fragment of its pathway.

1. 4-hydroxy-L-threonine transport (4HTHRtex)
   4-Hydroxy-L-threonine [extracellular space] <=> 4-Hydroxy-L-threonine [periplasm]
   Genes: WP_011942071.1

2. Adenosine transport in via proton symport (ADNt2)
   Adenosine [extracellular space] + H+ [extracellular space] => Adenosine [cytosol] + H+ [cytosol]
   Genes: WP_007422770.1

3. L-alanine transport via ABC system (ALAabc)
   ATP [cytosol] + H2O [cytosol] + L-Alanine [extracellular space] => ADP [cytosol] + L-Alanine [cytosol] + H+ [cytosol] + Phosphate [cytosol]
   Genes: WP_007422743.1 and WP_013639357.1 and WP_013639358.1 and WP_013639359.1 and WP_013639360.1

4. L-arabinose transport via proton symport (ARBt2r)
   L-Arabinose [extracellular space] + H+ [extracellular space] <=> L-Arabinose [cytosol] + H+ [cytosol]
   Genes: WP_007421743.1

5. Cadmium transport out via ABC system (CD2abc1), EC 3.6.3.46
   ATP [cytosol] + Cadmium [cytosol] + H2O [cytosol] => ADP [cytosol] + H+ [cytosol] + Phosphate [cytosol] + Cadmium [extracellular space]
   Genes: WP_007424271.1

6. Cadminum transport out via antiport (CD2t4)
   Cadmium [cytosol] + H+ [extracellular space] + Potassium [extracellular space] => H+ [cytosol] + Potassium [cytosol] + Cadmium [extracellular space]
   Genes: WP_007423516.1

7. Choline sulfate transport in via ABC system (CHOLSabc_1)
   ATP [cytosol] + H2O [cytosol] + Choline sulfate [extracellular space] => ADP [cytosol] + H+ [cytosol] + Phosphate [cytosol] + Choline sulfate [cytosol]

8. Citrate transport in via Co complex (CITt13)
   Citrate [extracellular space] + Co2+ [extracellular space] + H+ [extracellular space] => Citrate [cytosol] + Co2+ [cytosol] + H+ [cytosol]

9. Citrate transport in via Ca complex (CITt14)
   Calcium [extracellular space] + Citrate [extracellular space] + H+ [extracellular space] => Calcium [cytosol] + Citrate [cytosol] + H+ [cytosol]

10. Cytosine transport in via proton symport (CSNt2)
   Cytosine [extracellular space] + H+ [extracellular space] => Cytosine [cytosol] + H+ [cytosol]
   Genes: WP_007422770.1

11. Copper export via ATPase (Cut1), EC 3.6.3.4
   ATP [cytosol] + Cu2+ [cytosol] + H2O [cytosol] => ADP [cytosol] + H+ [cytosol] + Phosphate [cytosol] + Cu2+ [extracellular space]
   Genes: WP_013640716.1 or WP_013640725.1 or WP_041665088.1

12. Dihydroxyacetone transport via facilitated diffusion (DHAt)
   Dihydroxyacetone [extracellular space] <=> Dihydroxyacetone [cytosol]

13. 1-deoxy-d-xyluose transport (DXYLUDtex)
   1-deoxy-D-xylulose [extracellular space] <=> 1-deoxy-D-xylulose [periplasm]
   Genes: WP_011942071.1

14. Iron (II) transport via ABC system (FE2abc)
   ATP [cytosol] + H2O [cytosol] + Fe2+ [extracellular space] => ADP [cytosol] + Fe2+ [cytosol] + H+ [cytosol] + Phosphate [cytosol]
   Genes: WP_007423594.1

15. D-fructose transport via PEP:Pyr PTS (FRUpts)
   Phosphoenolpyruvate [cytosol] + D-Fructose [extracellular space] => D-Fructose 1-phosphate [cytosol] + Pyruvate [cytosol]
   Genes: WP_013639242.1 and WP_013639244.1

16. D-fructose transport in via proton symport (periplasm) (FRUt3)
   D-Fructose [periplasm] + H+ [periplasm] => D-Fructose [cytosol] + H+ [cytosol]

17. D-galactonate transport via proton symport, reversible (GALCTNt2r)
   D-Galactonate [extracellular space] + H+ [extracellular space] <=> D-Galactonate [cytosol] + H+ [cytosol]
   Genes: WP_013640705.1

18. Galactarate transport in via proton symport (GALCTRt2)
   H+ [extracellular space] + D Galactarate [extracellular space] => H+ [cytosol] + D Galactarate [cytosol]

19. D galactose transport in via proton symport (GALt2)
   D-Galactose [extracellular space] + H+ [extracellular space] => D-Galactose [cytosol] + H+ [cytosol]
   Genes: WP_007421743.1 or WP_039889235.1

20. D-glucose transport via ABC system (GLCabc), EC 3.6.3.17
   ATP [cytosol] + H2O [cytosol] + D-Glucose [extracellular space] => ADP [cytosol] + D-Glucose [cytosol] + H+ [cytosol] + Phosphate [cytosol]
   Genes: WP_007421926.1 and WP_007422614.1 and WP_012040148.1

21. L-glutamate transport via ABC system (GLUabc), EC 3.6.3.21
   ATP [cytosol] + H2O [cytosol] + L-Glutamate [extracellular space] => ADP [cytosol] + L-Glutamate [cytosol] + H+ [cytosol] + Phosphate [cytosol]
   Genes: WP_007423511.1 and WP_013639843.1

22. Glycine betaine transport via proton symport, reversible (GLYBt2r)
   Glycine betaine [extracellular space] + H+ [extracellular space] <=> Glycine betaine [cytosol] + H+ [cytosol]

23. Sn-Glycerol 3-phosphate transport via ABC system (GLYC3Pabc), EC 3.6.3.20
   ATP [cytosol] + H2O [cytosol] + Glycerol 3-phosphate [extracellular space] => ADP [cytosol] + Glycerol 3-phosphate [cytosol] + H+ [cytosol] + Phosphate [cytosol]
   Genes: WP_007424004.1 and WP_007424005.1 and WP_007424006.1 and WP_007424007.1

24. Glycerol transport via uniport (facilitated diffusion) (GLYCt1)
   Glycerol [extracellular space] => Glycerol [cytosol]
   Genes: WP_013640794.1

25. L-gulonate transport (GULNLtex)
   L-gulonate [extracellular space] <=> L-gulonate [periplasm]
   Genes: WP_011942071.1

26. L histidine reversible transport via proton symport (HISt2r)
   H+ [extracellular space] + L-Histidine [extracellular space] <=> H+ [cytosol] + L-Histidine [cytosol]
   Genes: WP_007423148.1

27. Ydroxyphenylacetate transport in via proton symporter (HPACt2r)
   H+ [extracellular space] + 4-Hydroxyphenylacetate [extracellular space] <=> H+ [cytosol] + 4-Hydroxyphenylacetate [cytosol]
   Genes: WP_007421408.1

28. L-isoleucine transport via ABC system (ILEabc)
   ATP [cytosol] + H2O [cytosol] + L-Isoleucine [extracellular space] => ADP [cytosol] + H+ [cytosol] + L-Isoleucine [cytosol] + Phosphate [cytosol]
   Genes: WP_007422743.1 and WP_013639357.1 and WP_013639358.1 and WP_013639359.1 and WP_013639360.1

29. Inosine transport in via proton symport (INSt2)
   H+ [extracellular space] + Inosine [extracellular space] => H+ [cytosol] + Inosine [cytosol]
   Genes: WP_007422770.1

30. Inositol transport in via proton symport (INSTt2)
   H+ [extracellular space] + Myo-Inositol [extracellular space] <=> H+ [cytosol] + Myo-Inositol [cytosol]
   Genes: WP_007421778.1

31. Potassium ABC transporter (Kabc), EC 3.6.3.12
   ATP [cytosol] + H2O [cytosol] + Potassium [extracellular space] => ADP [cytosol] + H+ [cytosol] + Potassium [cytosol] + Phosphate [cytosol]
   Genes: WP_007425088.1 and WP_011941712.1 and WP_013639829.1

32. L-leucine transport via ABC system (LEUabc)
   ATP [cytosol] + H2O [cytosol] + L-Leucine [extracellular space] => ADP [cytosol] + H+ [cytosol] + L-Leucine [cytosol] + Phosphate [cytosol]
   Genes: WP_007422743.1 and WP_013639357.1 and WP_013639358.1 and WP_013639359.1 and WP_013639360.1

33. D malate transport in via proton symport (MAL_Dt2)
   H+ [extracellular space] + D-Malate [extracellular space] => H+ [cytosol] + D-Malate [cytosol]

34. Maltose transport via ABC system (MALTabc), EC 3.6.3.19
   ATP [cytosol] + H2O [cytosol] + Maltose [extracellular space] => ADP [cytosol] + H+ [cytosol] + Maltose [cytosol] + Phosphate [cytosol]
   Genes: WP_007421926.1 and WP_007422614.1 and WP_012040148.1

35. MAN1P transport inout via proton symport (MAN1Pt6)
   H+ [extracellular space] + D-Mannose 1-phosphate [extracellular space] <=> H+ [cytosol] + D-Mannose 1-phosphate [cytosol]

36. Manganese transport in via proton symport (MNt2)
   H+ [extracellular space] + Mn2+ [extracellular space] => H+ [cytosol] + Mn2+ [cytosol]
   Genes: WP_007421479.1 or WP_012040090.1 or WP_013635086.1

37. Nickel transport via ABC system (NIabc), EC 3.6.3.24
   ATP [cytosol] + H2O [cytosol] + Nickel [extracellular space] => ADP [cytosol] + H+ [cytosol] + Nickel [cytosol] + Phosphate [cytosol]
   Genes: WP_013639353.1 or (WP_011941430.1 and WP_013639353.1)

38. Nitrite transport in via proton symport, reversible (NO2t2r)
   H+ [extracellular space] + Nitrite [extracellular space] <=> H+ [cytosol] + Nitrite [cytosol]
   Genes: WP_007423599.1

39. Nitrate transport in via proton symport (NO3t2)
   H+ [extracellular space] + Nitrate [extracellular space] => H+ [cytosol] + Nitrate [cytosol]
   Genes: WP_007423599.1 or WP_013634996.1

40. O-antigen unit (O5) translocase (OAO5t3pp)
   H+ [periplasm] + Undecaprenyl diphosphate galactose-rhamnose-mannose-abequose-acetyl [cytosol] => H+ [cytosol] + Undecaprenyl diphosphate galactose-rhamnose-mannose-abequose-acetyl [periplasm]

41. O-antigen unit (O5) translocase (OAO5t3ex)
   Undecaprenyl diphosphate galactose-rhamnose-mannose-abequose-acetyl [periplasm] => Undecaprenyl diphosphate galactose-rhamnose-mannose-abequose-acetyl [extracellular space]

42. Octadecanoate transport via proton symport (OCDCAt2pp)
   H+ [periplasm] + Octadecanoate (n-C18:0) [periplasm] => H+ [cytosol] + Octadecanoate (n-C18:0) [cytosol]
   Genes: WP_007423549.1

43. Octadecenoate transport via proton symport (OCDCEAt2pp)
   H+ [periplasm] + Octadecenoate (n-C18:1) [periplasm] => H+ [cytosol] + Octadecenoate (n-C18:1) [cytosol]
   Genes: WP_007423549.1

44. Phosphate transport via ABC system (PIabc), EC 3.6.3.27
   ATP [cytosol] + H2O [cytosol] + Phosphate [extracellular space] => ADP [cytosol] + H+ [cytosol] + 2 Phosphate [cytosol]
   Genes: WP_007424202.1

45. QUINtex
   Quinate [extracellular space] <=> Quinate [periplasm]
   Genes: WP_041664728.1

46. D-ribose transport via ABC system (RIBabc), EC 3.6.3.17
   ATP [cytosol] + H2O [cytosol] + D-Ribose [extracellular space] => ADP [cytosol] + H+ [cytosol] + Phosphate [cytosol] + D-Ribose [cytosol]
   Genes: WP_007421926.1 and WP_007422614.1 and WP_012040148.1

47. SKMt2
   H+ [extracellular space] + Shikimate [extracellular space] <=> H+ [cytosol] + Shikimate [cytosol]
   Genes: WP_007424262.1

48. Sulfur diffusion (St)
   Sulfur [extracellular space] <=> Sulfur [cytosol]
   Genes: none (spontaneous)

49. Tartrate/succinate antiporter (TARTRt7)
   Succinate [cytosol] + L-tartrate [extracellular space] <=> L-tartrate [cytosol] + Succinate [extracellular space]

50. Trehalose  transport via ABC system (TREabc)
   ATP [cytosol] + H2O [cytosol] + Trehalose [extracellular space] => ADP [cytosol] + H+ [cytosol] + Phosphate [cytosol] + Trehalose [cytosol]
   Genes: WP_007421926.1 and WP_007422614.1 and WP_012040148.1

51. L-valine transport via ABC system (VALabc)
   ATP [cytosol] + H2O [cytosol] + L-Valine [extracellular space] => ADP [cytosol] + H+ [cytosol] + Phosphate [cytosol] + L-Valine [cytosol]
   Genes: WP_007422743.1 and WP_013639357.1 and WP_013639358.1 and WP_013639359.1 and WP_013639360.1

52. D-xylose transport via ABC system (XYLabc)
   ATP [cytosol] + H2O [cytosol] + D-Xylose [extracellular space] => ADP [cytosol] + H+ [cytosol] + Phosphate [cytosol] + D-Xylose [cytosol]
   Genes: (WP_007421776.1 and WP_007423990.1 and WP_013639597.1) or (WP_007421926.1 and WP_007422614.1 and WP_012040148.1) or (WP_007421964.1 and WP_013639492.1 and WP_013640470.1)

53. D-xylose transport in via proton symport (XYLt2)
   H+ [extracellular space] + D-Xylose [extracellular space] => H+ [cytosol] + D-Xylose [cytosol]
   Genes: WP_007421743.1 or WP_007424295.1 or WP_013639999.1

54. Citrate transport in via Zn complex (CITt15)
   Citrate [extracellular space] + H+ [extracellular space] + Zinc [extracellular space] => Citrate [cytosol] + H+ [cytosol] + Zinc [cytosol]

55. Zinc transport out via antiport (ZN2t4)
   Zinc [cytosol] + H+ [extracellular space] + Potassium [extracellular space] => H+ [cytosol] + Potassium [cytosol] + Zinc [extracellular space]
   Genes: WP_007423516.1